L-cysteine biosynthesis in Microlunatus kandeliicorticis

Class: Amino-acid biosynthesis. Proteins placed by automatic annotation (unreviewed entries).

Sub-pathway: L-cysteine from L-homocysteine and L-serine
Step 1 of 2: cystathionine beta-synthase (EC 4.2.1.22). Genes: FHX74_002183 (A0A7W3P632)
  L-homocysteine + L-serine = L,L-cystathionine + H2O [RHEA:10112]
